Assembly of pre-replication complex

Organism: Gossypium raimondii
Source: Plant Reactome R-GRA-9640882

Inferred computationally, by protein orthology, from the curated rice pathway; names of forms and residue numbers follow that pathway's proteins.

Parent pathway: G1/S transition

Steps:

(1) Binding of ORC at replication origin
ATP + ORC1-6 + origin of replication => Origin of replication:ORC1-6
Takes place in: nucleoplasm
Where:
  ORC1-6 = complex of LOC105790118, LOC105761821, LOC105787985, LOC105784118, LOC105802707, LOC105784199
  Origin of replication:ORC1-6 = complex of ORC1-6, origin of replication

Participating genes (6): LOC105761821, LOC105784118, LOC105784199, LOC105787985, LOC105790118, LOC105802707